Organism: Dendrosporobacter quercicolus. Proteins placed by automatic annotation (unreviewed entries).

Member: glycine hydroxymethyltransferase (EC 2.1.2.1). Genes: glyA (SAMN04488502_102282, A0A1G9QSE9)
  (6R)-5,10-methylene-5,6,7,8-tetrahydrofolate + glycine + H2O = (6S)-5,6,7,8-tetrahydrofolate + L-serine [RHEA:15481]
Member: formate--tetrahydrofolate ligase (EC 6.3.4.3). Genes: fhs (SAMN04488502_101888, A0A1G9N3Y8)
  (6S)-5,6,7,8-tetrahydrofolate + formate + ATP = (6R)-10-formyltetrahydrofolate + ADP + phosphate [RHEA:20221]
Member: methylenetetrahydrofolate dehydrogenase (NADP(+)) (EC 1.5.1.5); methenyltetrahydrofolate cyclohydrolase (EC 3.5.4.9). Genes: folD (SAMN04488502_101889, A0A1G9N424)
  (6R)-5,10-methylene-5,6,7,8-tetrahydrofolate + NADP(+) = (6R)-5,10-methenyltetrahydrofolate + NADPH [RHEA:22812]
  (6R)-5,10-methenyltetrahydrofolate + H2O = (6R)-10-formyltetrahydrofolate + H(+) [RHEA:23700]
Other members. Genes: SAMN04488502_101887 (A0A1G9N3V6)

Pathway: tetrahydrofolate interconversion (one-carbon metabolism) in Dendrosporobacter quercicolus.
